# Protein biosynthesis > translation initiation > eIF2A-eIF5B initiator tRNA carrier complex > component eIF2A

Organism: Brachypodium distachyon
Source: MapMan bin assignment (PLAZA 5.0)

Genes assigned to this bin (1):
- LOC100841968 (eukaryotic translation initiation factor 2A)

Identifier: 17.4.3.1
Parent bin: Protein biosynthesis > translation initiation > eIF2A-eIF5B initiator tRNA carrier complex
